A KEGG organism pathway
Organism: Serinicoccus hydrothermalis (Prokaryotes > Bacteria > Actinomycetota > Serinicoccus)
Genes are placed on KEGG's reference pathway by orthology. The organism may not use every step.

## Reactions
Acetyl-CoA => Malonyl-CoA. ATP + Acetyl-CoA + HCO3- <=> ADP + Orthophosphate + Malonyl-CoA (R00742, EC 6.4.1.2). Catalysed by acetyl-CoA/propionyl-CoA/long-chain acyl-CoA carboxylase, biotin carboxylase, biotin carboxyl carrier protein: SGUI_3116.
Malonyl-CoA + Acyl-carrier protein => Malonyl-[acyl-carrier protein]. Malonyl-CoA + Acyl-carrier protein <=> CoA + Malonyl-[acyl-carrier protein] (R01626, EC 2.3.1.39). Catalysed by [acyl-carrier-protein] S-malonyltransferase: SGUI_0116.
Long-chain trans-2-enoyl-[acyl-carrier protein] => Long-chain acyl-[acyl-carrier protein]. Long-chain acyl-[acyl-carrier protein] + NAD+ <=> Long-chain trans-2-enoyl-[acyl-carrier protein] + NADH + H+ (R13261, EC 1.3.1.118). Catalysed by meromycolic acid enoyl-[acyl-carrier protein] reductase: SGUI_0279.
Very-long-chain trans-2-enoyl-[acyl-carrier protein] => Very-long-chain acyl-[acyl-carrier protein]. Very-long-chain acyl-[acyl-carrier protein] + NAD+ <=> Very-long-chain trans-2-enoyl-[acyl-carrier protein] + NADH + H+ (R13265, EC 1.3.1.118). Catalysed by meromycolic acid enoyl-[acyl-carrier protein] reductase: SGUI_0279.
Ultra-long-chain mono-unsaturated trans-2-enoyl-[acyl-carrier protein] => Ultra-long-chain mono-unsaturated acyl-[acyl-carrier protein]. Ultra-long-chain mono-unsaturated acyl-[acyl-carrier protein] + NAD+ <=> Ultra-long-chain mono-unsaturated trans-2-enoyl-[acyl-carrier protein] + NADH + H+ (R13269, EC 1.3.1.118). Catalysed by meromycolic acid enoyl-[acyl-carrier protein] reductase: SGUI_0279.
Ultra-long-chain di-unsaturated trans-2-enoyl-[acyl-carrier protein] => Ultra-long-chain di-unsaturated acyl-[acyl-carrier protein]. Ultra-long-chain di-unsaturated acyl-[acyl-carrier protein] + NAD+ <=> Ultra-long-chain di-unsaturated trans-2-enoyl-[acyl-carrier protein] + NADH + H+ (R13273, EC 1.3.1.118). Catalysed by meromycolic acid enoyl-[acyl-carrier protein] reductase: SGUI_0279.
Very-long-chain acyl-CoA => Very-long-chain alpha-carboxyacyl-CoA. ATP + Very-long-chain acyl-CoA + HCO3- <=> ADP + Orthophosphate + Very-long-chain alpha-carboxyacyl-CoA (R13256, EC 6.4.1.-). Catalysed by acetyl-CoA/propionyl-CoA/long-chain acyl-CoA carboxylase, biotin carboxylase, biotin carboxyl carrier protein: SGUI_3116; propionyl-CoA/long-chain acyl-CoA carboxylase carboxyl transferase subunit: SGUI_1050; acyl-CoA carboxylase epsilon subunit: SGUI_1051.
Apo-[acyl-carrier protein] => Acyl-carrier protein. CoA + Apo-[acyl-carrier protein] <=> Adenosine 3',5'-bisphosphate + Acyl-carrier protein (R01625, EC 2.7.8.7). Catalysed by holo-[acyl-carrier protein] synthase: SGUI_1294.

## Other genes on the map
SGUI_0114: Acyl carrier protein [K02078]

Name of this pathway: Mycolic acid biosynthesis - Serinicoccus hydrothermalis
KEGG pathway serj00074
Class: Metabolism > Lipid metabolism
